Histidine metabolism - Chlorobium phaeovibrioides
KEGG pathway pvi00340
Organism: Chlorobium phaeovibrioides (Prokaryotes > Bacteria > Chlorobiota > Chlorobium)
Projected from a reference pathway through KEGG orthologs, so not all of it need apply to this organism.
Class: Metabolism > Amino acid metabolism

## Histidine biosynthesis, PRPP => histidine (module M00026, partly present)
Step 1: 5-Phospho-alpha-D-ribose 1-diphosphate <=> 1-(5-Phospho-D-ribosyl)-ATP. 1-(5-Phospho-D-ribosyl)-ATP + Diphosphate <=> ATP + 5-Phospho-alpha-D-ribose 1-diphosphate (R01071, EC 2.4.2.17). Catalysed by ATP phosphoribosyltransferase: Cvib_0307.
Step 2: 1-(5-Phospho-D-ribosyl)-ATP => Phosphoribosyl-AMP. Reaction R04035. No gene is listed for this step.
Step 3: Phosphoribosyl-AMP => 5-(5-Phospho-D-ribosylaminoformimino)-1-(5-phosphoribosyl)-imidazole-4-carboxamide. Phosphoribosyl-AMP + H2O <=> 5-(5-Phospho-D-ribosylaminoformimino)-1-(5-phosphoribosyl)-imidazole-4-carboxamide (R04037, EC 3.5.4.19). Catalysed by phosphoribosyl-AMP cyclohydrolase: Cvib_1481.
Step 4: 5-(5-Phospho-D-ribosylaminoformimino)-1-(5-phosphoribosyl)-imidazole-4-carboxamide <=> N-(5'-Phospho-D-1'-ribulosylformimino)-5-amino-1-(5''-phospho-D-ribosyl)-4-imidazolecarboxamide (R04640, EC 5.3.1.16). Catalysed by phosphoribosylformimino-5-aminoimidazole carboxamide ribotide isomerase: Cvib_1475.
Step 5: N-(5'-Phospho-D-1'-ribulosylformimino)-5-amino-1-(5''-phospho-D-ribosyl)-4-imidazolecarboxamide => D-erythro-1-(Imidazol-4-yl)glycerol 3-phosphate. N-(5'-Phospho-D-1'-ribulosylformimino)-5-amino-1-(5''-phospho-D-ribosyl)-4-imidazolecarboxamide + L-Glutamine <=> D-erythro-1-(Imidazol-4-yl)glycerol 3-phosphate + 1-(5'-Phosphoribosyl)-5-amino-4-imidazolecarboxamide + L-Glutamate (R04558, EC 4.3.2.10). Catalysed by imidazole glycerol-phosphate synthase subunit HisF: Cvib_1338; imidazole glycerol-phosphate synthase subunit HisH: Cvib_1476.
Step 6: D-erythro-1-(Imidazol-4-yl)glycerol 3-phosphate => 3-(Imidazol-4-yl)-2-oxopropyl phosphate. D-erythro-1-(Imidazol-4-yl)glycerol 3-phosphate <=> 3-(Imidazol-4-yl)-2-oxopropyl phosphate + H2O (R03457, EC 4.2.1.19). Catalysed by imidazoleglycerol-phosphate dehydratase: Cvib_1111.
Step 7: 3-(Imidazol-4-yl)-2-oxopropyl phosphate <=> L-Histidinol phosphate. L-Histidinol phosphate + 2-Oxoglutarate <=> 3-(Imidazol-4-yl)-2-oxopropyl phosphate + L-Glutamate (R03243, EC 2.6.1.9). Catalysed by histidinol-phosphate aminotransferase: Cvib_0754.
Step 8: L-Histidinol phosphate => L-Histidinol. L-Histidinol phosphate + H2O <=> L-Histidinol + Orthophosphate (R03013, EC 3.1.3.15). Catalysed by histidinol-phosphatase: Cvib_1247.
Step 9: L-Histidinol => L-Histidinal. L-Histidinol + NAD+ <=> L-Histidinal + NADH + H+ (R03012, EC 1.1.1.23). Catalysed by histidinol dehydrogenase: Cvib_0596.
Step 10: L-Histidinal => L-Histidine. L-Histidinal + H2O + NAD+ <=> L-Histidine + NADH + H+ (R01163, EC 1.1.1.23). Catalysed by histidinol dehydrogenase: Cvib_0596.
